# Nucleotide metabolism > purines > ribonucleotide (RN) anabolism > aminoimidazole RN synthase

Organism: Glycine max
Source: MapMan bin assignment (PLAZA 5.0)

Genes assigned to this bin (2):
- LOC100817607 (phosphoribosylformylglycinamidine cyclo-ligase, chloroplastic/mitochondrial)
- LOC100790263 (phosphoribosylformylglycinamidine cyclo-ligase, chloroplastic/mitochondrial)

Identifier: 6.1.1.5
Parent bin: Nucleotide metabolism > purines > ribonucleotide (RN) anabolism
